One subsystem of EMBL GEMs Paenibacillus rhizosphaerae FSL R5 0378, a genome-scale metabolic model of Paenibacillus rhizosphaerae FSL R5 0378: 19 reactions and 21 genes.
The model file names no subsystems; reactions are grouped by the subsystem or pathway that their identifiers have in BiGG, VMH, KEGG or MetaCyc, so a group may be only a fragment of its pathway.

reaction | equation | compartment | EC | gene rule | PMID
3-hydroxyisobutyryl-CoA hydrolase | H2O + (S)-3-Hydroxyisobutyryl-CoA → CoA + H+ + 3-Hydroxy-2-methylpropanoate | cytosol | 3.1.2.4 | - | -
Acetolactate synthase | H+ + 2 Pyruvate → (S)-2-Acetolactate + CO2 | cytosol | 2.2.1.6 | WP_076165581.1 or (WP_076169014.1 and WP_076173236.1) or (WP_076173236.1 and WP_076173237.1) | -
Ketol-acid reductoisomerase (2,3-dihydroxy-3-methylbutanoate) | (R)-2,3-Dihydroxy-3-methylbutanoate + NADP+ ⇌ (S)-2-Acetolactate + H+ + NADPH | cytosol | 1.1.1.86 | WP_076173235.1 | -
Acyl CoA dehydrogenase  isobutyryl CoA | O2 + 2 Isobutyryl-CoA → 2 H2O + 2 2-Methylprop-2-enoyl-CoA | cytosol | 1.3.99.2 | WP_076165404.1 or WP_076170363.1 | -
Dihydroxy-acid dehydratase (2,3-dihydroxy-3-methylbutanoate) | (R)-2,3-Dihydroxy-3-methylbutanoate → 3-Methyl-2-oxobutanoate + H2O | cytosol | 4.2.1.9 | WP_076164720.1 or WP_076170130.1 or WP_076173675.1 or WP_076176937.1 | -
2-isopropylmalate synthase | 3-Methyl-2-oxobutanoate + Acetyl-CoA + H2O → 3-Carboxy-3-hydroxy-4-methylpentanoate + CoA + H+ | cytosol | 2.3.3.13 | WP_076170226.1 or WP_076170417.1 or WP_076172371.1 | -
2-isopropylmalate hydratase | 2-Isopropylmaleate + H2O ⇌ 3-Carboxy-3-hydroxy-4-methylpentanoate | cytosol | 4.2.1.33 | WP_076170926.1 and WP_076170928.1 | -
Valine dehydrogenase | H2O + NAD+ + L-Valine ⇌ 3-Methyl-2-oxobutanoate + H+ + NADH + Ammonium | cytosol | 1.4.1.23, 1.4.1.9 | WP_076173641.1 | -
Valine transaminase | 2-Oxoglutarate + L-Valine ⇌ 3-Methyl-2-oxobutanoate + L-Glutamate | cytosol | 2.6.1.6 | WP_076174439.1 or WP_076176975.1 | -
Isoleucine transaminase | 2-Oxoglutarate + L-Isoleucine ⇌ (S)-3-Methyl-2-oxopentanoate + L-Glutamate | cytosol | 2.6.1.42 | WP_076174439.1 or WP_076176975.1 | -
Leucine transaminase | 2-Oxoglutarate + L-Leucine ⇌ 4-Methyl-2-oxopentanoate + L-Glutamate | cytosol | 2.6.1.67 | WP_076174439.1 or WP_076176975.1 | -
L leucine dehydrogenase | H2O + L-Leucine + NAD+ ⇌ 4-Methyl-2-oxopentanoate + H+ + NADH + Ammonium | cytosol | 1.4.1.9 | WP_076173641.1 | -
3-isopropylmalate dehydrogenase | 3-Carboxy-2-hydroxy-4-methylpentanoate + NAD+ → 3-Carboxy-4-methyl-2-oxopentanoate + H+ + NADH | cytosol | 1.1.1.85 | WP_076173233.1 | -
2-Oxo-4-methyl-3-carboxypentanoate decarboxylation | 3-Carboxy-4-methyl-2-oxopentanoate + H+ → 4-Methyl-2-oxopentanoate + CO2 | cytosol | 1.1.1.85 | none (spontaneous) | -
3-isopropylmalate dehydratase | 3-Carboxy-2-hydroxy-4-methylpentanoate ⇌ 2-Isopropylmaleate + H2O | cytosol | 4.2.1.33 | WP_076170926.1 and WP_076170928.1 | -
L-threonine deaminase | L-Threonine → 2-Oxobutanoate + Ammonium | cytosol | 4.3.1.19 | WP_084204277.1 | -
2-aceto-2-hydroxybutanoate synthase | 2-Oxobutanoate + H+ + Pyruvate → (S)-2-Aceto-2-hydroxybutanoate + CO2 | cytosol | 2.2.1.6 | (WP_076165581.1 and WP_076173236.1) or (WP_076169014.1 and WP_076173236.1) or (WP_076173236.1 and WP_076173237.1) | -
Ketol-acid reductoisomerase (2-Acetolactate) | (S)-2-Aceto-2-hydroxybutanoate + H+ + NADPH ⇌ (R)-2,3-Dihydroxy-3-methylpentanoate + NADP+ | cytosol | 1.1.1.86 | WP_076173235.1 | -
Dihydroxy-acid dehydratase (2,3-dihydroxy-3-methylpentanoate) | (R)-2,3-Dihydroxy-3-methylpentanoate → (S)-3-Methyl-2-oxopentanoate + H2O | cytosol | 4.2.1.9 | WP_076164720.1 or WP_076170130.1 or WP_076173675.1 or WP_076176937.1 | -

Genes: WP_076165581.1, WP_076173236.1, WP_076169014.1, WP_076173237.1, WP_076165404.1, WP_076170363.1, WP_076164720.1, WP_076170130.1, WP_076173675.1, WP_076176937.1, WP_076174439.1, WP_076176975.1, WP_076173233.1, WP_076170926.1, WP_076170928.1, WP_076170226.1, WP_076170417.1, WP_076172371.1, WP_076173235.1, WP_076173641.1, WP_084204277.1

Subsystem: Valine, leucine, and isoleucine metabolism